Regulon: 480722 targets
Species: Arabidopsis lyrata
Database: PlantRegMap
Method: promoter motif matches that lie in conserved elements or pass the FunTFBS conservation filter

Targets with a functional binding site (FunTFBS) (309):
311427, 312180, 312946, 316489, 317700, 319764, 320017, 322661, 324272, 327784, 329352, 329472, 332244, 334946, 335174, 336125, 339218, 343922, 344762, 353160, 356828, 358655, 470177, 470228, 470289,
470502, 471006, 471010, 471114, 471134, 471953, 472214, 472262, 472263, 472304, 472405, 472519, 472612, 472790, 473254, 473255, 473497, 473640, 473742, 473812, 474437, 474610, 474784, 474944, 475014,
475126, 475189, 475364, 475524, 475919, 475922, 476090, 476091, 476307, 476384, 476610, 476624, 476752, 476964, 477311, 477488, 477743, 477813, 478100, 478205, 478500, 478672, 478689, 478714, 478742,
478759, 478817, 478924, 479021, 479167, 479168, 479405, 479805, 479857, 479923, 479959, 480115, 480117, 480202, 480379, 480649, 480687, 480844, 480954, 481037, 481060, 481065, 481233, 481396, 481629,
481811, 482050, 482234, 482253, 482489, 482518, 482558, 482600, 482783, 482856, 482935, 482947, 483098, 483106, 483270, 483311, 483527, 483695, 483843, 483964, 484108, 484482, 484508, 484554, 485048,
485546, 485557, 485679, 485754, 485777, 485869, 485873, 485913, 485935, 486055, 486603, 486624, 486866, 486999, 487705, 487803, 487928, 488128, 488595, 488722, 488772, 488888, 488900, 489144, 489158,
489270, 489722, 489733, 489919, 489930, 490167, 490265, 490270, 490395, 490398, 490678, 490746, 490755, 490825, 490882, 490944, 490964, 491005, 491124, 491192, 491275, 491347, 491495, 491758, 491767,
491882, 492144, 492265, 492472, 492503, 492575, 492590, 492752, 492913, 493122, 493658, 493675, 493689, 493869, 493880, 494233, 494402, 494418, 494458, 494585, 494590, 494948, 495101, 495289, 495313,
495371, 495417, 495426, 495968, 496108, 496133, 496148, 496297, 496503, 496697, 496763, 496809, 496919, 496947, 497270, 497327, 887530, 888084, 888149, 888382, 890876, 891504, 892159, 894396, 897595,
898070, 898576, 899415, 899725, 900580, 900722, 901854, 906633, 911478, 913857, 913994, 915184, 916985, 917385, 918243, 918785, 918814, 919674, 920054, 920983, 923527, 923930, 926066, 926433, 926966,
926990, 927000, 927353, 927989, 928882, 929358, 929919, 930410, 930626, 931308, 931363, 931631, 931790, 931826, 932028, 932140, 932150, 932181, 932367, 932377, 933429, 933764, 933819, 934855, 934945,
935028, 935163, 937512, 937723, 938068, 938385, 938800, 939759, 939949, 941037, 941545, 942420, 942773, 943115, 944293, 944713, 945124, 945162, 945959, 946158, 946473, 946645, 946940, 948474, 949661,
949776, 950559, 950830, 951020, 951350, 951370, 951371, 951671, 951932

Targets with a motif in a conserved element (416):
311954, 312283, 312525, 312925, 312926, 313311, 313692, 313693, 314503, 316570, 316768, 318925, 319024, 319027, 320665, 321490, 321547, 322443, 324578, 326139, 327396, 328078, 328109, 330935, 331885,
332664, 334053, 334708, 337477, 339683, 340965, 342260, 344504, 345495, 349529, 350003, 350872, 350938, 353011, 357492, 358443, 470358, 470376, 470377, 470418, 470488, 470552, 470689, 470814, 470815,
470821, 471171, 471274, 471336, 471527, 471623, 472044, 472050, 472144, 472193, 472194, 472301, 472441, 472587, 473143, 473203, 473391, 473395, 473473, 473628, 473932, 473977, 474000, 474088, 474229,
474386, 474440, 474690, 474789, 474968, 475010, 475021, 475077, 475174, 475431, 475522, 476111, 476289, 476326, 476400, 476539, 476579, 476611, 476641, 476649, 476698, 476721, 476891, 477121, 477160,
477358, 477581, 477613, 477665, 477717, 477754, 477804, 477829, 478070, 478290, 478291, 478549, 478832, 479060, 479158, 479172, 479265, 479327, 479603, 479818, 479903, 479910, 479960, 480223, 480901,
481046, 481048, 481085, 481207, 481208, 481296, 481311, 481634, 481754, 481876, 482300, 482406, 482407, 482777, 482806, 482813, 482859, 482865, 482998, 483032, 483251, 483447, 483456, 483630, 483631,
483652, 483720, 483746, 483848, 483923, 484186, 484274, 484362, 484481, 484963, 484983, 485129, 485379, 485427, 485498, 485499, 485528, 485538, 485571, 485852, 485876, 485945, 485999, 486135, 486239,
486241, 486261, 486432, 486698, 486731, 486909, 486949, 486992, 487072, 487073, 487667, 487757, 487989, 488158, 488205, 488304, 488566, 488746, 488750, 488825, 489029, 489037, 489159, 489250, 489345,
489689, 489838, 489877, 490014, 490030, 490289, 490399, 490470, 490517, 491027, 491028, 491173, 491280, 491431, 491481, 491608, 491823, 491951, 492051, 492081, 492346, 492382, 492523, 492580, 492645,
492693, 493113, 493210, 493225, 493322, 493326, 493377, 493434, 493456, 493559, 493706, 493708, 493781, 493915, 494022, 494137, 494258, 494333, 494342, 494838, 494927, 495120, 495179, 495299, 495312,
495401, 495528, 495538, 495645, 495653, 495914, 495985, 496008, 496048, 496271, 496448, 496598, 496634, 496718, 496922, 497080, 497105, 497163, 497366, 497377, 888198, 888307, 890488, 890856, 892302,
892457, 892520, 893752, 893801, 894792, 895432, 896100, 897674, 898761, 899741, 900701, 900749, 902613, 902826, 902937, 904498, 906345, 908800, 909668, 910238, 911414, 911676, 912183, 912213, 912469,
912582, 913089, 914106, 915302, 917635, 918289, 918607, 919118, 919563, 919710, 919953, 920040, 920109, 920704, 920751, 921319, 921381, 921722, 921778, 921800, 922127, 922801, 922911, 923551, 924060,
924748, 925202, 927052, 927111, 927147, 927447, 927497, 927508, 927538, 927824, 927841, 927898, 928343, 928390, 928710, 928711, 929960, 930157, 930661, 930978, 931035, 931351, 931690, 932186, 932206,
932962, 933338, 933344, 933489, 933491, 933499, 934425, 934533, 934672, 934868, 935240, 935759, 937701, 937928, 938046, 938496, 939225, 939584, 939592, 939607, 939886, 940126, 940557, 940755, 941278,
941356, 941368, 941687, 942000, 942017, 942040, 942557, 943230, 943235, 943283, 943830, 943979, 944179, 944199, 944205, 944415, 944453, 944563, 944646, 945343, 945695, 945696, 945884, 946522, 946606,
946863, 947862, 948806, 949658, 949764, 950127, 950441, 950651, 950749, 951117, 951334, 951337, 951503, 951876, 952329, 952367
